A KEGG organism pathway
Organism: Congregibacter variabilis (Prokaryotes > Bacteria > other Gammaproteobacteria > Congregibacter)
The steps and any description are KEGG's general ones. This genome's genes are matched to them by orthology.

[Reactions]
  1D-myo-Inositol 3-phosphate => myo-Inositol. 1D-myo-Inositol 3-phosphate + H2O <=> myo-Inositol + Orthophosphate (R01187, EC 3.1.3.25). Catalysed by myo-inositol-1(or 4)-monophosphatase: R0135_00950, R0135_02860.
  Inositol 1-phosphate => myo-Inositol. Inositol 1-phosphate + H2O <=> myo-Inositol + Orthophosphate (R01185, EC 3.1.3.25). Catalysed by myo-inositol-1(or 4)-monophosphatase: R0135_00950, R0135_02860.
  3-Oxopropanoate => Acetyl-CoA. 3-Oxopropanoate + CoA + NAD+ <=> Acetyl-CoA + CO2 + NADH + H+ (R00705, EC 1.2.1.18, 1.2.1.27). Catalysed by malonate-semialdehyde dehydrogenase (acetylating) / methylmalonate-semialdehyde dehydrogenase: R0135_10955.
  3-Oxopropanoate => Acetyl-CoA. 3-Oxopropanoate + CoA + NADP+ <=> Acetyl-CoA + CO2 + NADPH + H+ (R00706, EC 1.2.1.18). Catalysed by malonate-semialdehyde dehydrogenase (acetylating) / methylmalonate-semialdehyde dehydrogenase: R0135_10955.
  Glycerone phosphate => D-Glyceraldehyde 3-phosphate. D-Glyceraldehyde 3-phosphate <=> Glycerone phosphate (R01015, EC 5.3.1.1). Catalysed by triosephosphate isomerase (TIM): tpiA (R0135_08715).
  myo-Inositol 4-phosphate => myo-Inositol. myo-Inositol 4-phosphate + H2O <=> myo-Inositol + Orthophosphate (R01186, EC 3.1.3.25). Catalysed by myo-inositol-1(or 4)-monophosphatase: R0135_00950, R0135_02860.

Name of this pathway: Inositol phosphate metabolism - Congregibacter variabilis
KEGG pathway cvb00562
Class: Metabolism > Carbohydrate metabolism
